Organism: Aeromonas salmonicida subsp. pectinolytica 34mel. Proteins placed by automatic annotation (unreviewed entries).

Sub-pathway: sulfite from sulfate
Step 1 of 3: sulfate adenylyltransferase (EC 2.7.7.4). Genes: cysD (Asalp_06700, T0P6I3), cysN (Asalp_06710, T0PIN1)
  sulfate + ATP + H(+) = adenosine 5'-phosphosulfate + diphosphate [RHEA:18133]
Step 2 of 3: adenylyl-sulfate kinase (EC 2.7.1.25). Genes: cysC (Asalp_06730, T0QTP4)
  adenosine 5'-phosphosulfate + ATP = 3'-phosphoadenylyl sulfate + ADP + H(+) [RHEA:24152]
Step 3 of 3: phosphoadenylyl-sulfate reductase (thioredoxin) (EC 1.8.4.8). Genes: cysH (Asalp_37390, T0PFP4)
  [thioredoxin]-disulfide + sulfite + adenosine 3',5'-bisphosphate + 2 H(+) = [thioredoxin]-dithiol + 3'-phosphoadenylyl sulfate [RHEA:11724]

Sub-pathway: hydrogen sulfide from sulfite (NADPH route)
Step 1 of 1: assimilatory sulfite reductase (NADPH) (EC 1.8.1.2). Genes: cysJ (Asalp_37370, T0PPQ8), cysI (Asalp_37380, T0PT99)
  hydrogen sulfide + 3 NADP(+) + 3 H2O = sulfite + 3 NADPH + 4 H(+) [RHEA:13801]

Pathway: hydrogen sulfide biosynthesis (sulfur metabolism) in Aeromonas salmonicida subsp. pectinolytica 34mel.
